Glycolysis / Gluconeogenesis - Methylogaea oryzae
KEGG pathway moz00010
Organism: Methylogaea oryzae (Prokaryotes > Bacteria > other Gammaproteobacteria > Methylogaea)
Derived from the reference map by orthology, which does not show that the pathway is active here.
Only part of this genome's gene assignments is listed here.
Class: Metabolism > Carbohydrate metabolism

Glycolysis is the process of converting glucose into pyruvate and generating small amounts of ATP (energy) and NADH (reducing power). It is a central pathway that produces important precursor metabolites: six-carbon compounds of glucose-6P and fructose-6P and three-carbon compounds of glycerone-P, glyceraldehyde-3P, glycerate-3P, phosphoenolpyruvate, and pyruvate. Acetyl-CoA, another important precursor metabolite, is produced by oxidative decarboxylation of pyruvate. When the enzyme genes of this pathway are examined in completely sequenced genomes, the reaction steps of three-carbon compounds from glycerone-P to pyruvate form a conserved core module, which is found in almost all organisms and which sometimes contains operon structures in bacterial genomes. Gluconeogenesis is a synthesis pathway of glucose from noncarbohydrate precursors. It is essentially a reversal of glycolysis with minor variations of alternative paths.

## Glycolysis, core module involving three-carbon compounds (module M00002, complete in this genome)
Step 1: Glycerone phosphate <=> D-Glyceraldehyde 3-phosphate. D-Glyceraldehyde 3-phosphate <=> Glycerone phosphate (R01015, EC 5.3.1.1). Catalysed by triosephosphate isomerase (TIM): tpiA-1 (MoryE10_08510).
Step 2: D-Glyceraldehyde 3-phosphate <=> 3-Phospho-D-glyceroyl phosphate. D-Glyceraldehyde 3-phosphate + Orthophosphate + NAD+ <=> 3-Phospho-D-glyceroyl phosphate + NADH + H+ (R01061, EC 1.2.1.12). Catalysed by glyceraldehyde 3-phosphate dehydrogenase (phosphorylating): gap (MoryE10_33900).
Step 3: 3-Phospho-D-glyceroyl phosphate <=> 3-Phospho-D-glycerate. ATP + 3-Phospho-D-glycerate <=> ADP + 3-Phospho-D-glyceroyl phosphate (R01512, EC 2.7.2.3). Catalysed by phosphoglycerate kinase: pgk (MoryE10_30360).
Step 4: 3-Phospho-D-glycerate <=> 2-Phospho-D-glycerate. 2-Phospho-D-glycerate <=> 3-Phospho-D-glycerate (R01518, EC 5.4.2.12). Catalysed by 2,3-bisphosphoglycerate-independent phosphoglycerate mutase: gpmI (MoryE10_22210).
Step 5: 2-Phospho-D-glycerate <=> Phosphoenolpyruvate. 2-Phospho-D-glycerate <=> Phosphoenolpyruvate + H2O (R00658, EC 4.2.1.11). Catalysed by enolase 1/2/3: eno (MoryE10_14320).
Step 6: Phosphoenolpyruvate => Pyruvate. ATP + Pyruvate <=> ADP + Phosphoenolpyruvate (R00200, EC 2.7.1.40). Catalysed by pyruvate kinase: pykA (MoryE10_33890).

## Pyruvate oxidation, pyruvate => acetyl-CoA (module M00307, complete in this genome)
Step 1: Pyruvate + Thiamin diphosphate => 2-(alpha-Hydroxyethyl)thiamine diphosphate. Pyruvate + Thiamin diphosphate <=> 2-(alpha-Hydroxyethyl)thiamine diphosphate + CO2 (R00014, EC 1.2.4.1). Catalysed by pyruvate dehydrogenase E1 component: aceE (MoryE10_06520).
Step 2: 2-(alpha-Hydroxyethyl)thiamine diphosphate + Enzyme N6-(lipoyl)lysine <=> [Dihydrolipoyllysine-residue acetyltransferase] S-acetyldihydrolipoyllysine + Thiamin diphosphate (R03270, EC 1.2.4.1). Catalysed by pyruvate dehydrogenase E1 component: aceE.
Step 3: [Dihydrolipoyllysine-residue acetyltransferase] S-acetyldihydrolipoyllysine <=> Acetyl-CoA + Enzyme N6-(dihydrolipoyl)lysine. Acetyl-CoA + Enzyme N6-(dihydrolipoyl)lysine <=> CoA + [Dihydrolipoyllysine-residue acetyltransferase] S-acetyldihydrolipoyllysine (R02569, EC 2.3.1.12). Catalysed by pyruvate dehydrogenase E2 component (dihydrolipoyllysine-residue acetyltransferase): pdhB (MoryE10_06530).
* Alternative to steps 1-3: Pyruvate => Acetyl-CoA. Pyruvate + CoA + NAD+ <=> Acetyl-CoA + CO2 + NADH + H+ (R00209, EC 1.2.1.104). Catalysed by pyruvate dehydrogenase E1 component: aceE; dihydrolipoyl dehydrogenase: lpdA (MoryE10_06540); pyruvate dehydrogenase E2 component (dihydrolipoyllysine-residue acetyltransferase): pdhB. Alternatively: 2 Reduced ferredoxin + Acetyl-CoA + CO2 + 2 H+ <=> 2 Oxidized ferredoxin + Pyruvate + CoA (R01196, EC 1.2.7.1). Catalysed by pyruvate-ferredoxin/flavodoxin oxidoreductase: MoryE10_08020. Alternatively: Pyruvate + CoA + Oxidized flavodoxin <=> Acetyl-CoA + CO2 + Reduced flavodoxin (R10866, EC 1.2.8.1). Catalysed by pyruvate-ferredoxin/flavodoxin oxidoreductase: MoryE10_08020.
Step 4: Enzyme N6-(dihydrolipoyl)lysine <=> Enzyme N6-(lipoyl)lysine. Enzyme N6-(dihydrolipoyl)lysine + NAD+ <=> Enzyme N6-(lipoyl)lysine + NADH + H+ (R07618, EC 1.8.1.4). Catalysed by dihydrolipoyl dehydrogenase: lpdA.

## Glycolysis (Embden-Meyerhof pathway), glucose => pyruvate (module M00001, partly present)
Step 1: alpha-D-Glucose => alpha-D-Glucose 6-phosphate. ATP + alpha-D-Glucose <=> ADP + alpha-D-Glucose 6-phosphate (R01786, EC 2.7.1.2). Catalysed by glucokinase: glk (MoryE10_22070).
Step 2: alpha-D-Glucose 6-phosphate <=> D-Fructose 6-phosphate (R13199, EC 5.3.1.9). Catalysed by glucose-6-phosphate isomerase: pgi (MoryE10_31350).
Step 3: D-Fructose 6-phosphate => D-Fructose 1,6-bisphosphate. Reaction R00756 or R05805.
Step 4: D-Fructose 1,6-bisphosphate <=> Glycerone phosphate + D-Glyceraldehyde 3-phosphate (R01068, EC 4.1.2.13). Catalysed by fructose-bisphosphate aldolase, class II: fbaA (MoryE10_11690), fba (MoryE10_33170).
Step 5: Glycerone phosphate <=> D-Glyceraldehyde 3-phosphate. Reaction R01015 (tpiA-1), as in step 1 of module M00002.
Step 6: D-Glyceraldehyde 3-phosphate <=> 3-Phospho-D-glyceroyl phosphate. Reaction R01061 (gap), as in step 2 of module M00002.
Step 7: 3-Phospho-D-glyceroyl phosphate <=> 3-Phospho-D-glycerate. Reaction R01512 (pgk), as in step 3 of module M00002.
Step 8: 3-Phospho-D-glycerate <=> 2-Phospho-D-glycerate. Reaction R01518 (gpmI), as in step 4 of module M00002.
Step 9: 2-Phospho-D-glycerate <=> Phosphoenolpyruvate. Reaction R00658 (eno), as in step 5 of module M00002.
Step 10: Phosphoenolpyruvate => Pyruvate. Reaction R00200 (pykA), as in step 6 of module M00002.

## Further reactions
* D-Fructose 1,6-bisphosphate => D-Fructose 6-phosphate. D-Fructose 1,6-bisphosphate + H2O <=> D-Fructose 6-phosphate + Orthophosphate (R00762, EC 3.1.3.11). Catalysed by fructose-1,6-bisphosphatase I: fbp (MoryE10_33880).
* beta-D-Glucose => beta-D-Glucose 6-phosphate. ATP + beta-D-Glucose <=> ADP + beta-D-Glucose 6-phosphate (R01600, EC 2.7.1.2). Catalysed by glucokinase: glk.
* alpha-D-Glucose 6-phosphate <=> beta-D-Glucose 6-phosphate (R02739, EC 5.3.1.9). Catalysed by glucose-6-phosphate isomerase: pgi.
* alpha-D-Glucose 6-phosphate <=> beta-D-Fructose 6-phosphate (R02740, EC 5.3.1.9). Catalysed by glucose-6-phosphate isomerase: pgi.
* D-Fructose 6-phosphate <=> D-Fructose 1,6-bisphosphate. Diphosphate + D-Fructose 6-phosphate <=> Orthophosphate + D-Fructose 1,6-bisphosphate (R00764, EC 2.7.1.90). Catalysed by diphosphate-dependent phosphofructokinase: pfk (MoryE10_23740).
* Pyruvate <=> Phosphoenolpyruvate. ATP + Pyruvate + H2O <=> AMP + Phosphoenolpyruvate + Orthophosphate (R00199, EC 2.7.9.2). Catalysed by pyruvate, water dikinase: ppsA (MoryE10_12020).
* Pyruvate <=> Phosphoenolpyruvate. ATP + Pyruvate + Orthophosphate <=> AMP + Phosphoenolpyruvate + Diphosphate (R00206, EC 2.7.9.1). Catalysed by pyruvate, orthophosphate dikinase: MoryE10_07990.
* Acetate => Acetyl-CoA. ATP + Acetate + CoA <=> AMP + Diphosphate + Acetyl-CoA (R00235, EC 6.2.1.1). Catalysed by acetyl-CoA synthetase: acsA2 (MoryE10_27000).
* Acetaldehyde <=> Acetate. Acetaldehyde + NADP+ + H2O <=> Acetate + NADPH + H+ (R00711, EC 1.2.1.-). Catalysed by aldehyde dehydrogenase: aldA (MoryE10_13930).
* Ethanol <=> Acetaldehyde. Ethanol + NADP+ <=> Acetaldehyde + NADPH + H+ (R00746, EC 1.1.1.2). Catalysed by alcohol dehydrogenase (NADP+): MoryE10_13850.
* Ethanol <=> Acetaldehyde. Ethanol + NAD+ <=> Acetaldehyde + NADH + H+ (R00754, EC 1.1.1.1). Catalysed by alcohol dehydrogenase: MoryE10_27690.
* D-Glucose 1-phosphate <=> alpha-D-Glucose 6-phosphate (R00959, EC 5.4.2.2). Catalysed by phosphoglucomutase: MoryE10_10610.
* Ethanol <=> Acetaldehyde. Ethanol + 2 Ferricytochrome cL <=> Acetaldehyde + 2 Ferrocytochrome cL + 2 H+ (R09127, EC 1.1.2.7). Catalysed by methanol dehydrogenase (cytochrome c) subunit 1: MoryE10_30890; methanol dehydrogenase (cytochrome c) subunit 2: MoryE10_30860.

## Modules complete in this genome
* Glycolysis, core module involving three-carbon compounds (M00002)
* Pyruvate oxidation, pyruvate => acetyl-CoA (M00307)
